Clusters of the STRING functional association network
Organism: Corchorus olitorius
Each line gives the genes, then the name.

COLO4_38111, COLO4_35877, COLO4_34219, COLO4_23361, COLO4_21740, COLO4_21742, COLO4_21741, COLO4_21737, COLO4_20938, COLO4_17672, COLO4_17671, COLO4_13638, COLO4_11824, COLO4_08829, COLO4_07417 -> ABC-type xenobiotic transporter activity
COLO4_23361, COLO4_17672, COLO4_17671, COLO4_08829, COLO4_07417 -> ABC transporter C family, six-transmembrane helical domain 1
COLO4_21740, COLO4_21742, COLO4_21737, COLO4_13638, COLO4_11824 -> ABC-type xenobiotic transporter activity
COLO4_35766, COLO4_33564, COLO4_17594, COLO4_11237, COLO4_09447 -> ABC transporter family G domain, and ABC transporters in lipid homeostasis
COLO4_37015, COLO4_36465, COLO4_34950, COLO4_34752, COLO4_34703, COLO4_30639, COLO4_30640, COLO4_30376, COLO4_29711, COLO4_29122, COLO4_28443, COLO4_21735, COLO4_19316, COLO4_16977, COLO4_14920, COLO4_14037, COLO4_14040, COLO4_11230, COLO4_08236, COLO4_08235, COLO4_04791 -> Type 1 protein exporter, and ABC transporter A
COLO4_37015, COLO4_30376, COLO4_29711, COLO4_29122, COLO4_28443, COLO4_21735, COLO4_14920, COLO4_14037, COLO4_11230, COLO4_08236, COLO4_08235 -> ABC transporter A, and Type 1 protein exporter
COLO4_29711, COLO4_29122, COLO4_14920, COLO4_11230, COLO4_08236, COLO4_08235 -> Mixed, incl. ABC transporter A, and Mitochondrial ABC transporters
COLO4_36465, COLO4_34950, COLO4_34703, COLO4_30639, COLO4_30640, COLO4_16977, COLO4_04791 -> Mixed, incl. Cutin transport, and ABC-type xenobiotic transporter activity
COLO4_21007, COLO4_17330, COLO4_17067, COLO4_13756, COLO4_03249, COLO4_00149 -> Mixed, incl. Aurora kinase-like, and PP2CA INTERACTING RING FINGER PROTEIN 2-like
COLO4_34767, COLO4_26986, COLO4_23553, COLO4_18775, COLO4_07390 -> Type II CAAX prenyl endopeptidase Rce1-like, and Translin family
COLO4_37004, COLO4_30503, COLO4_24020, COLO4_12854, COLO4_12850 -> Plant PDR ABC transporter associated, and Type 1 protein exporter
COLO4_24317, COLO4_24203, COLO4_24201, COLO4_22192, COLO4_02774 -> RNA-binding protein 48, and Root UVB sensitive family
COLO4_25600, COLO4_14656, COLO4_11335, COLO4_11338, COLO4_11332, COLO4_00280 -> Methylesterase/Alpha-hydroxynitrile lyase, and SANT  SWI3, ADA2, N-CoR and TFIIIB DNA-binding domains
COLO4_35740, COLO4_31332, COLO4_21620, COLO4_15618, COLO4_06640 -> Mixed, incl. ABC transporter, CbiO/EcfA subunit, and Forkhead associated domain
COLO4_37138, COLO4_35189, COLO4_34931, COLO4_34875, COLO4_34821, COLO4_34788, COLO4_34786, COLO4_34313, COLO4_33070, COLO4_33072, COLO4_32444, COLO4_31972, COLO4_31896, COLO4_31592, COLO4_31513, COLO4_31034, COLO4_25605, COLO4_24984, COLO4_24939, COLO4_24576, COLO4_24081, COLO4_22104, COLO4_22068, COLO4_22103, COLO4_21394, COLO4_19107, COLO4_14075, COLO4_14073, COLO4_14069, COLO4_14070, COLO4_13545, COLO4_13544, COLO4_13541, COLO4_13547, COLO4_13546, COLO4_13552, COLO4_13542, COLO4_13549, COLO4_11829, COLO4_11820, COLO4_11360, COLO4_10238, COLO4_10236, COLO4_10237, COLO4_08157, COLO4_07686, COLO4_07138, COLO4_06979, COLO4_06190, COLO4_06191, COLO4_05269, COLO4_05268, COLO4_04731, COLO4_04730, COLO4_04729, COLO4_03568, COLO4_00646 -> Sugar transporter, conserved site
COLO4_37138, COLO4_35189, COLO4_34931, COLO4_34875, COLO4_34821, COLO4_34788, COLO4_34786, COLO4_34313, COLO4_33070, COLO4_32444, COLO4_31972, COLO4_31896, COLO4_31592, COLO4_31513, COLO4_31034, COLO4_25605, COLO4_24984, COLO4_24939, COLO4_24576, COLO4_22104, COLO4_22068, COLO4_22103, COLO4_21394, COLO4_19107, COLO4_14075, COLO4_14073, COLO4_14069, COLO4_14070, COLO4_13545, COLO4_13544, COLO4_13541, COLO4_13547, COLO4_13546, COLO4_13552, COLO4_13542, COLO4_13549, COLO4_11820, COLO4_11360, COLO4_10238, COLO4_10236, COLO4_08157, COLO4_07686, COLO4_07138, COLO4_06979, COLO4_06190, COLO4_05269, COLO4_05268, COLO4_04731, COLO4_04730, COLO4_04729, COLO4_03568, COLO4_00646 -> Sugar/inositol transporter
COLO4_37138, COLO4_35189, COLO4_34931, COLO4_34875, COLO4_34821, COLO4_34788, COLO4_34786, COLO4_34313, COLO4_32444, COLO4_31896, COLO4_31592, COLO4_31513, COLO4_31034, COLO4_25605, COLO4_24984, COLO4_24939, COLO4_24576, COLO4_22104, COLO4_22068, COLO4_22103, COLO4_21394, COLO4_19107, COLO4_14075, COLO4_14073, COLO4_14069, COLO4_14070, COLO4_13545, COLO4_13544, COLO4_13541, COLO4_13547, COLO4_13546, COLO4_13552, COLO4_13542, COLO4_13549, COLO4_11820, COLO4_10236, COLO4_08157, COLO4_07686, COLO4_07138, COLO4_06979, COLO4_06190, COLO4_05269, COLO4_05268, COLO4_04731, COLO4_04730, COLO4_03568, COLO4_00646 -> Sugar/inositol transporter
COLO4_35189, COLO4_34875, COLO4_34821, COLO4_34788, COLO4_34786, COLO4_34313, COLO4_32444, COLO4_31896, COLO4_31592, COLO4_31513, COLO4_31034, COLO4_25605, COLO4_24984, COLO4_24939, COLO4_24576, COLO4_22104, COLO4_22068, COLO4_22103, COLO4_19107, COLO4_14073, COLO4_14069, COLO4_14070, COLO4_13545, COLO4_13544, COLO4_13541, COLO4_13547, COLO4_13546, COLO4_13552, COLO4_13542, COLO4_13549, COLO4_11820, COLO4_10236, COLO4_08157, COLO4_07686, COLO4_07138, COLO4_06979, COLO4_06190, COLO4_05269, COLO4_05268, COLO4_04730, COLO4_03568, COLO4_00646 -> Sugar/inositol transporter
COLO4_35189, COLO4_34875, COLO4_34821, COLO4_34788, COLO4_34786, COLO4_34313, COLO4_31896, COLO4_31592, COLO4_31513, COLO4_25605, COLO4_24984, COLO4_24576, COLO4_22104, COLO4_22068, COLO4_22103, COLO4_19107, COLO4_14073, COLO4_14069, COLO4_14070, COLO4_13545, COLO4_13544, COLO4_13541, COLO4_13547, COLO4_13546, COLO4_13552, COLO4_13549, COLO4_11820, COLO4_10236, COLO4_08157, COLO4_07686, COLO4_07138, COLO4_06979, COLO4_05269, COLO4_05268, COLO4_04730, COLO4_03568, COLO4_00646 -> Sugar/inositol transporter
COLO4_35189, COLO4_34821, COLO4_34788, COLO4_34786, COLO4_34313, COLO4_31896, COLO4_31513, COLO4_25605, COLO4_24984, COLO4_24576, COLO4_22104, COLO4_22068, COLO4_22103, COLO4_19107, COLO4_14069, COLO4_14070, COLO4_13545, COLO4_13544, COLO4_13541, COLO4_13547, COLO4_13546, COLO4_13552, COLO4_13549, COLO4_11820, COLO4_10236, COLO4_08157, COLO4_07686, COLO4_06979, COLO4_05269, COLO4_05268, COLO4_03568, COLO4_00646 -> Sugar/inositol transporter, and RNA ligase activity
COLO4_35189, COLO4_34821, COLO4_34788, COLO4_34786, COLO4_34313, COLO4_31896, COLO4_31513, COLO4_24984, COLO4_24576, COLO4_22104, COLO4_22068, COLO4_22103, COLO4_14069, COLO4_14070, COLO4_13545, COLO4_13544, COLO4_13541, COLO4_13547, COLO4_13546, COLO4_13552, COLO4_11820, COLO4_10236, COLO4_08157, COLO4_05268, COLO4_03568, COLO4_00646 -> Sugar/inositol transporter, and RNA ligase activity
COLO4_34786, COLO4_34313, COLO4_31896, COLO4_31513, COLO4_24576, COLO4_22104, COLO4_22068, COLO4_22103, COLO4_14069, COLO4_14070, COLO4_13544, COLO4_13541, COLO4_13547, COLO4_13546, COLO4_13552, COLO4_11820, COLO4_08157, COLO4_05268, COLO4_03568, COLO4_00646 -> Sugar/inositol transporter, and RNA ligase activity
COLO4_34786, COLO4_34313, COLO4_31513, COLO4_22103, COLO4_14070, COLO4_13544, COLO4_13541, COLO4_13547, COLO4_13552, COLO4_11820, COLO4_08157, COLO4_00646 -> Sugar/inositol transporter
COLO4_31513, COLO4_22103, COLO4_14070, COLO4_13547, COLO4_13552 -> Carbohydrate:proton symporter activity, and Sugar transporter ERD6/Tret1-like
COLO4_31896, COLO4_22104, COLO4_22068, COLO4_14069, COLO4_03568 -> Mixed, incl. RNA ligase activity, and Myo-inositol transport
COLO4_35189, COLO4_34821, COLO4_24984, COLO4_13545, COLO4_10236 -> Mixed, incl. Glucose transporter GLUT, and Sugar transporter ERD6/Tret1-like
COLO4_38539, COLO4_38370, COLO4_38174, COLO4_37656, COLO4_35472, COLO4_35078, COLO4_32454, COLO4_31771, COLO4_31143, COLO4_31122, COLO4_30016, COLO4_29352, COLO4_29351, COLO4_28008, COLO4_28005, COLO4_28031, COLO4_27713, COLO4_26872, COLO4_26667, COLO4_26630, COLO4_26111, COLO4_25288, COLO4_22989, COLO4_22470, COLO4_22138, COLO4_20533, COLO4_19119, COLO4_18740, COLO4_18456, COLO4_17650, COLO4_17347, COLO4_17345, COLO4_17141, COLO4_14721, COLO4_14317, COLO4_14246, COLO4_14157, COLO4_13895, COLO4_13896, COLO4_13067, COLO4_12767, COLO4_10705, COLO4_10482, COLO4_10065, COLO4_09584, COLO4_09077, COLO4_08441, COLO4_07999, COLO4_06732, COLO4_05927, COLO4_05222, COLO4_04990, COLO4_04603, COLO4_02818, COLO4_02790 -> Mixed, incl. Cullin family protein binding, and Cullin
COLO4_38539, COLO4_38370, COLO4_35472, COLO4_35078, COLO4_32454, COLO4_31771, COLO4_31143, COLO4_31122, COLO4_30016, COLO4_29352, COLO4_29351, COLO4_28008, COLO4_28005, COLO4_28031, COLO4_27713, COLO4_26667, COLO4_26630, COLO4_26111, COLO4_25288, COLO4_22989, COLO4_22470, COLO4_22138, COLO4_19119, COLO4_18740, COLO4_18456, COLO4_17650, COLO4_17347, COLO4_17345, COLO4_17141, COLO4_14317, COLO4_14246, COLO4_14157, COLO4_13895, COLO4_13896, COLO4_13067, COLO4_12767, COLO4_10705, COLO4_10482, COLO4_09584, COLO4_09077, COLO4_08441, COLO4_07999, COLO4_06732, COLO4_05927, COLO4_05222, COLO4_04990, COLO4_04603, COLO4_02818, COLO4_02790 -> Mixed, incl. Cullin, and Protein neddylation
COLO4_38539, COLO4_38370, COLO4_35472, COLO4_35078, COLO4_32454, COLO4_31771, COLO4_31122, COLO4_30016, COLO4_29352, COLO4_29351, COLO4_28005, COLO4_28031, COLO4_27713, COLO4_26667, COLO4_26630, COLO4_26111, COLO4_22989, COLO4_22470, COLO4_22138, COLO4_19119, COLO4_18740, COLO4_18456, COLO4_17650, COLO4_17347, COLO4_17345, COLO4_17141, COLO4_14317, COLO4_14246, COLO4_14157, COLO4_13895, COLO4_13896, COLO4_13067, COLO4_10705, COLO4_10482, COLO4_09584, COLO4_09077, COLO4_08441, COLO4_07999, COLO4_06732, COLO4_05927, COLO4_05222, COLO4_04990, COLO4_04603, COLO4_02818 -> Mixed, incl. Cullin, and Protein neddylation
COLO4_34744, COLO4_32655, COLO4_31872, COLO4_31496, COLO4_31573, COLO4_31149, COLO4_29853, COLO4_29395, COLO4_27748, COLO4_26844, COLO4_26760, COLO4_26632, COLO4_24884, COLO4_23003, COLO4_23005, COLO4_23000, COLO4_23001, COLO4_22999, COLO4_22997, COLO4_22998, COLO4_22067, COLO4_21610, COLO4_20850, COLO4_20849, COLO4_20855, COLO4_20272, COLO4_20189, COLO4_19081, COLO4_18797, COLO4_17691, COLO4_16693, COLO4_16414, COLO4_15394, COLO4_14659, COLO4_14683, COLO4_14630, COLO4_14061, COLO4_13342, COLO4_13149, COLO4_12763, COLO4_10767, COLO4_08743, COLO4_07846, COLO4_05747, COLO4_05384, COLO4_05238, COLO4_05009, COLO4_05008, COLO4_00130 -> Sphingolipid metabolic process
COLO4_34744, COLO4_32655, COLO4_31872, COLO4_31496, COLO4_31573, COLO4_31149, COLO4_29853, COLO4_29395, COLO4_27748, COLO4_26844, COLO4_26632, COLO4_24884, COLO4_23003, COLO4_23005, COLO4_23000, COLO4_23001, COLO4_22999, COLO4_22997, COLO4_22998, COLO4_21610, COLO4_20850, COLO4_20849, COLO4_20855, COLO4_20272, COLO4_20189, COLO4_19081, COLO4_18797, COLO4_17691, COLO4_16693, COLO4_14659, COLO4_14683, COLO4_14630, COLO4_14061, COLO4_13342, COLO4_13149, COLO4_12763, COLO4_08743, COLO4_07846, COLO4_05747, COLO4_05384, COLO4_05238, COLO4_05009, COLO4_05008, COLO4_00130 -> Sphingolipid metabolic process
COLO4_38539, COLO4_35472, COLO4_35078, COLO4_32454, COLO4_31771, COLO4_31122, COLO4_30016, COLO4_29352, COLO4_28005, COLO4_28031, COLO4_27713, COLO4_26667, COLO4_26630, COLO4_26111, COLO4_22989, COLO4_22470, COLO4_22138, COLO4_19119, COLO4_18740, COLO4_18456, COLO4_17650, COLO4_17347, COLO4_17345, COLO4_14317, COLO4_13895, COLO4_13896, COLO4_10705, COLO4_10482, COLO4_09584, COLO4_09077, COLO4_08441, COLO4_07999, COLO4_06732, COLO4_05927, COLO4_05222, COLO4_04990, COLO4_04603, COLO4_02818 -> Mixed, incl. Protein neddylation, and Cullin
COLO4_34744, COLO4_32655, COLO4_31872, COLO4_31496, COLO4_31573, COLO4_31149, COLO4_29853, COLO4_29395, COLO4_27748, COLO4_26632, COLO4_24884, COLO4_23005, COLO4_23001, COLO4_22998, COLO4_21610, COLO4_20850, COLO4_20849, COLO4_20855, COLO4_20272, COLO4_20189, COLO4_19081, COLO4_17691, COLO4_16693, COLO4_14659, COLO4_14683, COLO4_14630, COLO4_14061, COLO4_13342, COLO4_13149, COLO4_12763, COLO4_08743, COLO4_07846, COLO4_05747, COLO4_05238, COLO4_05009, COLO4_05008 -> Sphingolipid metabolic process
COLO4_34744, COLO4_32655, COLO4_31872, COLO4_31496, COLO4_31149, COLO4_29853, COLO4_29395, COLO4_27748, COLO4_26632, COLO4_24884, COLO4_23001, COLO4_21610, COLO4_20849, COLO4_20855, COLO4_20272, COLO4_20189, COLO4_19081, COLO4_17691, COLO4_16693, COLO4_14659, COLO4_14683, COLO4_14630, COLO4_14061, COLO4_13342, COLO4_13149, COLO4_12763, COLO4_08743, COLO4_07846, COLO4_05747, COLO4_05238 -> Ceramide metabolic process, and 3-ketodihydrosphingosine reductase KDSR-like
COLO4_34744, COLO4_32655, COLO4_31496, COLO4_29853, COLO4_29395, COLO4_24884, COLO4_21610, COLO4_20272, COLO4_20189, COLO4_19081, COLO4_17691, COLO4_14659, COLO4_14061, COLO4_13149, COLO4_12763, COLO4_07846, COLO4_05747 -> Ceramide metabolic process
COLO4_34744, COLO4_32655, COLO4_31496, COLO4_29853, COLO4_29395, COLO4_20189, COLO4_14659, COLO4_14061, COLO4_13149, COLO4_12763, COLO4_07846 -> Ceramide biosynthetic process, and Diacylglycerol kinase, catalytic domain
COLO4_34744, COLO4_31496, COLO4_20189, COLO4_14659, COLO4_14061, COLO4_13149 -> Ceramide biosynthetic process, and Lipid kinase activity
COLO4_38539, COLO4_32454, COLO4_31771, COLO4_31122, COLO4_30016, COLO4_29352, COLO4_28031, COLO4_27713, COLO4_26667, COLO4_26630, COLO4_26111, COLO4_22989, COLO4_22470, COLO4_22138, COLO4_19119, COLO4_18740, COLO4_18456, COLO4_17650, COLO4_13895, COLO4_10705, COLO4_10482, COLO4_09584, COLO4_08441, COLO4_07999, COLO4_06732, COLO4_05927, COLO4_05222, COLO4_02818 -> Protein neddylation, and Cullin family
COLO4_24884, COLO4_20272, COLO4_19081, COLO4_17691, COLO4_05747 -> Glycosyl-hydrolase family 116, N-terminal, and Neutral/alkaline nonlysosomal ceramidase
COLO4_32454, COLO4_31771, COLO4_31122, COLO4_30016, COLO4_29352, COLO4_27713, COLO4_26667, COLO4_26630, COLO4_22989, COLO4_22138, COLO4_19119, COLO4_18740, COLO4_18456, COLO4_17650, COLO4_10705, COLO4_10482, COLO4_09584, COLO4_08441, COLO4_06732, COLO4_05927, COLO4_05222, COLO4_02818 -> Protein neddylation, and Cullin family
